Organism: Chenopodium quinoa
Source: MapMan bin assignment (PLAZA 5.0)

Component (2):
- LOC110730894 (uncharacterized LOC110730894)
- AUR62014957

Component (2):
AUR62031125 LOC110693715

MapMan bin: DNA damage response > homologous recombination repair (HR) > Smc5-Smc6 complex > NSE5-NSE6 subcomplex
Identifier: 14.3.6.3
Parent bin: DNA damage response > homologous recombination repair (HR) > Smc5-Smc6 complex
Child terms with annotated genes: DNA damage response > homologous recombination repair (HR) > Smc5-Smc6 complex > NSE5-NSE6 subcomplex > component NSE5 (2); DNA damage response > homologous recombination repair (HR) > Smc5-Smc6 complex > NSE5-NSE6 subcomplex > component NSE6/SNI1 (2)
